pelargonidin conjugates biosynthesis

Organism: Setaria italica
Source: SetariaCyc table of 20230103 (computationally predicted pathway/genome database)

Identifier: PWY-5139
Pathway class: Anthocyanin Biosynthesis
Part of: superpathway of anthocyanin biosynthesis (from pelargonidin 3-O-glucoside)
Linked pathways: pelargonidin-3,5-di-O-β-D-glucoside -> salvianin biosynthesis
Expected taxonomic range: Magnoliopsida
Expected taxonomic range: Magnoliopsida
References: PMID 10066805, 10845463, 12481098, 11905966, 751641, 680134

Summary (from the reference record of this pathway):
General background: Anthocyanins are produced in two distinguished sets of reactions, the first one (early-stage) leading to the first stable anthocyanidin, i.e. anthocyanidin-3-O-glucosides (anthocyanin biosynthesis) and the second one (late-stage) comprising further modification of those compounds such as glycosylation, acylation and methylation (this pathway). These late-stage reactions are concerned with fine adjustment for a variety of floral color which is diverse and less understood than the steps involved in the early-stage reactions [PMID 10066805] [PMID 10845463]. The decoration of pelargonidin (this pathway) is typical for a variety of plants such as Perilla frutescens, Verbena hybrida, Silene dioica [PMID 10066805] and Dahlia variabilis [PMID 12481098]. Many of the above mentioned plants are characterized by anthocyanins that are intermediately 5-O-glucosylated. About the pathway: All the modifications of the anthocyanidin-3-O-glucosides contribute to the stability of the anthocyanins and/or the refinement of the colors which appear in flowers and fruits. The 5-O-glucosylation of anthocyanidin-3-O-glucosides, catalyzed by the anthocyanin 5-O-glucosyltransferase (5-GT) does not significantly change the color of anthocyanins but is important for further modification of anthocyanin molecules [PMID 11905966] [PMID 10066805]. It has been discussed that these modifications increase the stability and color variation towards purple hues by inter- and intramolecular stacking of the anthocyanins with polyphenols. A significant contribution to intensification of color and color shift towards blue is accomplished by aromatic acylation with hydroxycinnamic acids of the anthocyanin molecules due to a bathochromic shift. The enzyme catalyzing this step, anthocyanin 3-O-glucoside-6"-O-acyltransferase has been characterized in Perilla frutescens [PMID 10845463]. The exact metabolic succession of aromatic acylation (C-ring 3-position, A-ring 5-position) of the anthocyanin glucosides (mono-, diglucoside) is not known and may depend on the species involved (compare salvianin biosynthesis and gentiodelphin biosynthesis). The other type of acylation that commonly contributes to furnish anthocyanins and many other secondary metabolites, i.e. aliphatic acylation, such as malonylation is thought to enhance pigment solubility in water, protect the anthocyanins from enzymatic degradation and facilitates the uptake of anthocyanins into vacuoles. The malonylation of anthocyanins, for instance catalyzed by the anthocyanidin 3-O-glucoside-6"-O-malonyltransferase [PMID 12481098] generally occurs under strict regiocontrol during the late stage of their biosynthesis. Other modifications of the anthocyanins involve further glycosylations catalyzed by anthocyanidin 3-O-glucoside-6"-O-rhamnosyltransferase and anthocyanidin 3-O-rutinoside-5-O-glucosyltransferase [PMID 751641]. Rhamnosylation appears to be a frequent step altering the structure of compounds and the nucleoside has been shown to be produced in plants, e.g. in red campion [PMID 680134].

Reactions in order:
1. UDP-β-L-rhamnose + pelargonidin-3-O-β-D-glucoside => pelargonidin-3-O-rutinoside + UDP + H+ (EC 2.4.1.-; RXN-7830)
   no enzyme is linked to this step in the database
2. UDP-α-D-glucose + pelargonidin-3-O-rutinoside => pelargonidin-3-O-rutinoside-5-O-β-D-glucoside + UDP + H+ (EC 2.4.1.116; RXN-7832)
   enzyme: cyanidin 3-O-rutinoside 5-O-glucosyltransferase, encoded by Seita.4G226900, Seita.4G227100, Seita.7G319100
3. pelargonidin-3-O-β-D-glucoside + UDP-α-D-glucose => pelargonidin-3,5-di-O-β-D-glucoside + UDP (EC 2.4.1; RXN-7828)
   no enzyme is linked to this step in the database
4. pelargonidin-3-O-β-D-glucoside + malonyl-CoA => pelargonidin-3-O-(6-O-malonyl-β-D-glucoside) + coenzyme A (EC 2.3.1.171; RXN-7834)
   enzyme: pelargonidin 3-O-glucoside 6\"-O-malonyltransferase, encoded by Seita.9G256800, Seita.1G369500
5. pelargonidin-3-O-β-D-glucoside + (E)-caffeoyl-CoA => pelargonidin 3-O-β-D-caffeoylglucoside + pelargonidin 3-O-β-D-caffeoylglucoside + coenzyme A (EC 2.3.1; RXN-7997)
   enzyme: pelargonidin 3-O-glucoside 6''-O-caffeoyltransferase, encoded by Seita.4G033600
6. (E)-4-coumaroyl-CoA + pelargonidin-3-O-β-D-glucoside => pelargonidin 3-O-β-D-p-coumaroylglucoside + coenzyme A (EC 2.3.1.-; RXN-7998)
   enzyme: pelargonidin 3-O-glucoside 6''-O-p-coumaroyltransferase, encoded by Seita.4G033600

Genes (6): Seita.4G226900, Seita.4G227100, Seita.7G319100, Seita.9G256800, Seita.1G369500, Seita.4G033600
